Organism: Rhodoferax sediminis. Proteins placed by automatic annotation (unreviewed entries).

Member: tRNA (guanine(46)-N(7))-methyltransferase (EC 2.1.1.33). Genes: trmB (EUB48_07575, A0A515D9S9)
  guanosine(46) in tRNA + S-adenosyl-L-methionine = N(7)-methylguanosine(46) in tRNA + S-adenosyl-L-homocysteine [RHEA:42708]

Pathway: N(7)-methylguanine-tRNA biosynthesis (trna modification) in Rhodoferax sediminis.
